One subsystem of EMBL GEMs Aquamicrobium aerolatum DSM 21857, a genome-scale metabolic model of Aquamicrobium aerolatum DSM 21857: 123 reactions and 46 genes.
The model file names no subsystems; reactions are grouped by the subsystem or pathway that their identifiers have in BiGG, VMH, KEGG or MetaCyc, so a group may be only a fragment of its pathway.

reaction | equation | compartment | EC | gene rule | PMID
3-oxoacyl-[acyl-carrier-protein] reductase (n-C4:0) | Acetoacetyl-ACP + H+ + NADPH ⇌ (3R)-3-Hydroxyacyl-[acyl-carrier protein] + NADP+ | cytosol | 1.1.1.100 | WP_091518854.1 or WP_091519069.1 or WP_091521636.1 or WP_091522049.1 or WP_091522646.1 | -
3-hydroxyacyl-[acyl-carrier-protein] dehydratase (n-C4:0) | (3R)-3-Hydroxyacyl-[acyl-carrier protein] → But-2-enoyl-[acyl-carrier protein] + H2O | cytosol | 4.2.1.58 | WP_091519509.1 or WP_091520506.1 | -
Enoyl-[acyl-carrier-protein] reductase (NADH) (n-C4:0) | But-2-enoyl-[acyl-carrier protein] + H+ + NADH → Butyryl-ACP (n-C4:0ACP) + NAD+ | cytosol | 2.3.1.- | WP_091520501.1 | -
3-oxoacyl-[acyl-carrier-protein] synthase (n-C6:0) | Butyryl-ACP (n-C4:0ACP) + H+ + Malonyl-[acyl-carrier protein] → 3-Oxohexanoyl-[acyl-carrier protein] + Acyl carrier protein + CO2 | cytosol | 2.3.1.86 | WP_081650885.1 or WP_091520504.1 or WP_091521641.1 or WP_091521816.1 | -
3-oxoacyl-[acyl-carrier-protein] reductase (n-C6:0) | 3-Oxohexanoyl-[acyl-carrier protein] + H+ + NADPH ⇌ (R)-3-Hydroxyhexanoyl-[acyl-carrier protein] + NADP+ | cytosol | 2.3.1.86 | WP_091518854.1 or WP_091519069.1 or WP_091521636.1 or WP_091522049.1 or WP_091522646.1 | -
3-hydroxyacyl-[acyl-carrier-protein] dehydratase (n-C6:0) | (R)-3-Hydroxyhexanoyl-[acyl-carrier protein] → H2O + Trans-Hex-2-enoyl-[acyl-carrier protein] | cytosol | 4.2.1.59 | WP_091519509.1 or WP_091520506.1 | -
Enoyl-[acyl-carrier-protein] reductase (NADH) (n-C6:0) | H+ + NADH + Trans-Hex-2-enoyl-[acyl-carrier protein] → Hexanoyl-ACP (n-C6:0ACP) + NAD+ | cytosol | 2.3.1.- | WP_091520501.1 | -
3-oxoacyl-[acyl-carrier-protein] synthase (n-C8:0) | H+ + Hexanoyl-ACP (n-C6:0ACP) + Malonyl-[acyl-carrier protein] → 3-Oxooctanoyl-[acyl-carrier protein] + Acyl carrier protein + CO2 | cytosol | 2.3.1.86 | WP_081650885.1 or WP_091520504.1 or WP_091521641.1 or WP_091521816.1 | -
3-oxoacyl-[acyl-carrier-protein] reductase (n-C8:0) | 3-Oxooctanoyl-[acyl-carrier protein] + H+ + NADPH ⇌ (R)-3-Hydroxyoctanoyl-[acyl-carrier protein] + NADP+ | cytosol | 2.3.1.86 | WP_091518854.1 or WP_091519069.1 or WP_091521636.1 or WP_091522049.1 or WP_091522646.1 | -
3-hydroxyacyl-[acyl-carrier-protein] dehydratase (n-C8:0) | (R)-3-Hydroxyoctanoyl-[acyl-carrier protein] → H2O + Trans-Oct-2-enoyl-[acyl-carrier protein] | cytosol | 4.2.1.59 | WP_091519509.1 or WP_091520506.1 | -
Enoyl-[acyl-carrier-protein] reductase (NADH) (n-C8:0) | H+ + NADH + Trans-Oct-2-enoyl-[acyl-carrier protein] → NAD+ + Octanoyl-ACP (n-C8:0ACP) | cytosol | 2.3.1.- | WP_091520501.1 | -
3-oxoacyl-[acyl-carrier-protein] synthase (n-C10:0) | H+ + Malonyl-[acyl-carrier protein] + Octanoyl-ACP (n-C8:0ACP) → 3-Oxodecanoyl-[acyl-carrier protein] + Acyl carrier protein + CO2 | cytosol | 2.3.1.86 | WP_081650885.1 or WP_091520504.1 or WP_091521641.1 or WP_091521816.1 | -
3-oxoacyl-[acyl-carrier-protein] reductase (n-C10:0) | 3-Oxodecanoyl-[acyl-carrier protein] + H+ + NADPH ⇌ (R)-3-Hydroxydecanoyl-[acyl-carrier protein] + NADP+ | cytosol | 2.3.1.86 | WP_091518854.1 or WP_091519069.1 or WP_091521636.1 or WP_091522049.1 or WP_091522646.1 | -
3-hydroxyacyl-[acyl-carrier-protein] dehydratase (n-C10:0) | (R)-3-Hydroxydecanoyl-[acyl-carrier protein] → H2O + Trans-Dec-2-enoyl-[acyl-carrier protein] | cytosol | 4.2.1.59 | WP_091519509.1 or WP_091520506.1 | -
Enoyl-[acyl-carrier-protein] reductase (NADH) (n-C10:0) | H+ + NADH + Trans-Dec-2-enoyl-[acyl-carrier protein] → Decanoyl-ACP (n-C10:0ACP) + NAD+ | cytosol | 2.3.1.- | WP_091520501.1 | -
3-oxoacyl-[acyl-carrier-protein] synthase (n-C12:0) | Decanoyl-ACP (n-C10:0ACP) + H+ + Malonyl-[acyl-carrier protein] → 3-Oxododecanoyl-[acyl-carrier protein] + Acyl carrier protein + CO2 | cytosol | 2.3.1.86 | WP_081650885.1 or WP_091520504.1 or WP_091521641.1 or WP_091521816.1 | -
3-oxoacyl-[acyl-carrier-protein] reductase (n-C12:0) | 3-Oxododecanoyl-[acyl-carrier protein] + H+ + NADPH ⇌ (R)-3-Hydroxydodecanoyl-[acyl-carrier protein] + NADP+ | cytosol | 2.3.1.86 | WP_091518854.1 or WP_091519069.1 or WP_091521636.1 or WP_091522049.1 or WP_091522646.1 | -
3-hydroxyacyl-[acyl-carrier-protein] dehydratase (n-C12:0) | (R)-3-Hydroxydodecanoyl-[acyl-carrier protein] → H2O + Trans-Dodec-2-enoyl-[acyl-carrier protein] | cytosol | 4.2.1.59 | WP_091519509.1 or WP_091520506.1 | -
Enoyl-[acyl-carrier-protein] reductase (NADH) (n-C12:0) | H+ + NADH + Trans-Dodec-2-enoyl-[acyl-carrier protein] → Dodecanoyl-ACP (n-C12:0ACP) + NAD+ | cytosol | 2.3.1.- | WP_091520501.1 | -
3-oxoacyl-[acyl-carrier-protein] synthase (n-C14:0) | Dodecanoyl-ACP (n-C12:0ACP) + H+ + Malonyl-[acyl-carrier protein] → 3-Oxotetradecanoyl-[acyl-carrier protein] + Acyl carrier protein + CO2 | cytosol | 2.3.1.86 | WP_081650885.1 or WP_091520504.1 or WP_091521641.1 or WP_091521816.1 | -
3-oxoacyl-[acyl-carrier-protein] reductase (n-C14:0) | 3-Oxotetradecanoyl-[acyl-carrier protein] + H+ + NADPH ⇌ (R)-3-Hydroxytetradecanoyl-[acyl-carrier protein] + NADP+ | cytosol | 2.3.1.86 | WP_091518854.1 or WP_091519069.1 or WP_091521636.1 or WP_091522049.1 or WP_091522646.1 | -
3-hydroxyacyl-[acyl-carrier-protein] dehydratase (n-C14:0) | (R)-3-Hydroxytetradecanoyl-[acyl-carrier protein] → H2O + Trans-Tetradec-2-enoyl-[acyl-carrier protein] | cytosol | 4.2.1.59 | WP_091519509.1 or WP_091520506.1 | -
Enoyl-[acyl-carrier-protein] reductase (NADH) (n-C14:0) | H+ + NADH + Trans-Tetradec-2-enoyl-[acyl-carrier protein] → Myristoyl-ACP (n-C14:0ACP) + NAD+ | cytosol | 2.3.1.- | WP_091520501.1 | -
3-oxoacyl-[acyl-carrier-protein] synthase (n-C16:0) | H+ + Malonyl-[acyl-carrier protein] + Myristoyl-ACP (n-C14:0ACP) → 3-Oxohexadecanoyl-[acyl-carrier protein] + Acyl carrier protein + CO2 | cytosol | 2.3.1.86 | WP_081650885.1 or WP_091520504.1 or WP_091521641.1 or WP_091521816.1 | -
3-oxoacyl-[acyl-carrier-protein] reductase (n-C16:0) | 3-Oxohexadecanoyl-[acyl-carrier protein] + H+ + NADPH ⇌ R-3-hydroxypalmitoyl-[acyl-carrier protein] + NADP+ | cytosol | 2.3.1.86 | WP_091518854.1 or WP_091519069.1 or WP_091521636.1 or WP_091522049.1 or WP_091522646.1 | -
3-hydroxyacyl-[acyl-carrier-protein] dehydratase (n-C16:0) | R-3-hydroxypalmitoyl-[acyl-carrier protein] → H2O + Trans-Hexadec-2-enoyl-[acyl-carrier protein] | cytosol | 4.2.1.59 | WP_091519509.1 or WP_091520506.1 | -
Enoyl-[acyl-carrier-protein] reductase (NADH) (n-C16:0) | H+ + NADH + Trans-Hexadec-2-enoyl-[acyl-carrier protein] → NAD+ + Palmitoyl-ACP (n-C16:0ACP) | cytosol | 1.3.1.9 | WP_091520501.1 | -
3-oxoacyl-[acyl-carrier-protein] synthase (n-C18:0) | H+ + Malonyl-[acyl-carrier protein] + Palmitoyl-ACP (n-C16:0ACP) → 3-Oxooctadecanoyl-[acyl-carrier protein] + Acyl carrier protein + CO2 | cytosol | 2.3.1.41 | WP_081650885.1 or WP_091520504.1 or WP_091521641.1 or WP_091521816.1 | -
3-oxoacyl-[acyl-carrier-protein] reductase (n-C18:0) | 3-Oxooctadecanoyl-[acyl-carrier protein] + H+ + NADPH ⇌ (R)-3-Hydroxyoctadecanoyl-[acyl-carrier protein] + NADP+ | cytosol | 1.1.1.100 | WP_091518854.1 or WP_091519069.1 or WP_091521636.1 or WP_091522049.1 or WP_091522646.1 | -
3-hydroxyacyl-[acyl-carrier-protein] dehydratase (n-C18:0) | (R)-3-Hydroxyoctadecanoyl-[acyl-carrier protein] → H2O + Trans-octadec-2-enoyl-[acyl-carrier protein] | cytosol | 4.2.1.61 | WP_091519509.1 or WP_091520506.1 | -
Enoyl-[acyl-carrier-protein] reductase (NADH) (n-C18:0) | H+ + NADH + Trans-octadec-2-enoyl-[acyl-carrier protein] → NAD+ + Octadecanoyl-ACP (n-C18:0ACP) | cytosol | 1.3.1.9 | WP_091520501.1 | -
Enoyl-[acyl-carrier-protein] reductase (NADPH) (n-C18:0) | H+ + NADPH + Trans-octadec-2-enoyl-[acyl-carrier protein] → NADP+ + Octadecanoyl-ACP (n-C18:0ACP) | cytosol | 1.3.1.10 | WP_091520501.1 | -
Acyl-[acyl-carrier-protein] synthetase (n-C14:0) | Acyl carrier protein + ATP + Tetradecanoate (n-C14:0) → AMP + Myristoyl-ACP (n-C14:0ACP) + Diphosphate | cytosol | 6.2.1.20 | - | -
Acyl-[acyl-carrier-protein] synthetase  (n-C14:1) | Acyl carrier protein + ATP + Tetradecenoate (n-C14:1) → AMP + Diphosphate + Cis-tetradec-7-enoyl-[acyl-carrier protein] (n-C14:1) | cytosol | 6.2.1.20 | - | -
3-oxoacyl-[acyl-carrier-protein] synthase (n-C16:1) | H+ + Malonyl-[acyl-carrier protein] + Cis-tetradec-7-enoyl-[acyl-carrier protein] (n-C14:1) → 3-oxo-cis-palm-9-eoyl-[acyl-carrier protein] + Acyl carrier protein + CO2 | cytosol | 2.3.1.41 | WP_081650885.1 or WP_091520504.1 or WP_091521641.1 or WP_091521816.1 | -
3-oxoacyl-[acyl-carrier-protein] reductase (n-C16:1) | 3-oxo-cis-palm-9-eoyl-[acyl-carrier protein] + H+ + NADPH → (R)-3-hydroxy-cis-palm-9-eoyl-[acyl-carrier protein] + NADP+ | cytosol | 1.1.1.100 | WP_091518854.1 or WP_091519069.1 or WP_091521636.1 or WP_091522049.1 or WP_091522646.1 | -
3-hydroxyacyl-[acyl-carrier-protein] dehydratase (n-C16:1) | (R)-3-hydroxy-cis-palm-9-eoyl-[acyl-carrier protein] → H2O + Trans-3-cis-9-palmitoleoyl-[acyl-carrier protein] | cytosol | 4.2.1.61 | WP_091519509.1 or WP_091520506.1 | -
Enoyl-[acyl-carrier-protein] reductase (NADH) (n-C16:1) | H+ + NADH + Trans-3-cis-9-palmitoleoyl-[acyl-carrier protein] → Cis-hexadec-9-enoyl-[acyl-carrier protein] (n-C16:1) + NAD+ | cytosol | 1.3.1.9 | WP_091520501.1 | -
3-oxoacyl-[acyl-carrier-protein] synthase (n-C18:1) | H+ + Cis-hexadec-9-enoyl-[acyl-carrier protein] (n-C16:1) + Malonyl-[acyl-carrier protein] → 3-oxo-cis-vacc-11-enoyl-[acyl-carrier protein] + Acyl carrier protein + CO2 | cytosol | 2.3.1.179 | WP_081650885.1 or WP_091520504.1 or WP_091521641.1 or WP_091521816.1 | -
3-oxoacyl-[acyl-carrier-protein] reductase (n-C18:1) | 3-oxo-cis-vacc-11-enoyl-[acyl-carrier protein] + H+ + NADPH → (R)-3-hydroxy-cis-vacc-11-enoyl-[acyl-carrier protein] + NADP+ | cytosol | 1.1.1.100 | WP_091518854.1 or WP_091519069.1 or WP_091521636.1 or WP_091522049.1 or WP_091522646.1 | -
3-hydroxyacyl-[acyl-carrier-protein] dehydratase (n-C18:1) | (R)-3-hydroxy-cis-vacc-11-enoyl-[acyl-carrier protein] → H2O + Trans-3-cis-11-vacceoyl-[acyl-carrier protein] | cytosol | 4.2.1.61 | WP_091519509.1 or WP_091520506.1 | -
Enoyl-[acyl-carrier-protein] reductase (NADH) (n-C18:1) | H+ + NADH + Trans-3-cis-11-vacceoyl-[acyl-carrier protein] → NAD+ + Cis-octadec-11-enoyl-[acyl-carrier protein] (n-C18:1) | cytosol | 1.3.1.9 | WP_091520501.1 | -
Enoyl-[acyl-carrier-protein] reductase (NADPH) (n-C18:1) | H+ + NADPH + Trans-3-cis-11-vacceoyl-[acyl-carrier protein] → NADP+ + Cis-octadec-11-enoyl-[acyl-carrier protein] (n-C18:1) | cytosol | 1.3.1.10 | WP_091520501.1 | -
Acyl-[acyl-carrier-protein] synthetase  (n-C18:1) | Acyl carrier protein + ATP + Octadecenoate (n-C18:1) → AMP + Cis-octadec-11-enoyl-[acyl-carrier protein] (n-C18:1) + Diphosphate | cytosol | - | - | -
Acyl-[acyl-carrier-protein] synthetase  (n-C18:0) | Acyl carrier protein + ATP + Octadecanoate (n-C18:0) → AMP + Octadecanoyl-ACP (n-C18:0ACP) + Diphosphate | cytosol | 6.2.1.20 | - | -
Acyl-[acyl-carrier-protein] synthetase  (n-C12:0) | Acyl carrier protein + ATP + Dodecanoate (n-C12:0) → AMP + Dodecanoyl-ACP (n-C12:0ACP) + Diphosphate | cytosol | 6.2.1. | - | -
Acyl-[acyl-carrier-protein] synthetase  (n-C8:0) | Acyl carrier protein + ATP + Octanoate (n-C8:0) → AMP + Octanoyl-ACP (n-C8:0ACP) + Diphosphate | cytosol | 6.2.1. | - | -
Enoyl-[acyl-carrier-protein] reductase (NADPH) (n-C16:1) | H+ + NADPH + Trans-3-cis-9-palmitoleoyl-[acyl-carrier protein] → Cis-hexadec-9-enoyl-[acyl-carrier protein] (n-C16:1) + NADP+ | cytosol | 1.3.1.10 | WP_091520501.1 | -
Enoyl-[acyl-carrier-protein] reductase (NADPH) (n-C16:0) | H+ + NADPH + Trans-Hexadec-2-enoyl-[acyl-carrier protein] → NADP+ + Palmitoyl-ACP (n-C16:0ACP) | cytosol | 1.3.1.10 | WP_091520501.1 | -
Enoyl-[acyl-carrier-protein] reductase (NADPH) (n-C14:0) | H+ + NADPH + Trans-Tetradec-2-enoyl-[acyl-carrier protein] → Myristoyl-ACP (n-C14:0ACP) + NADP+ | cytosol | 2.3.1.86 | WP_091520501.1 | -
Enoyl-[acyl-carrier-protein] reductase (NADPH) (n-C12:0) | H+ + NADPH + Trans-Dodec-2-enoyl-[acyl-carrier protein] → Dodecanoyl-ACP (n-C12:0ACP) + NADP+ | cytosol | 2.3.1.86 | WP_091520501.1 | -
Enoyl-[acyl-carrier-protein] reductase (NADPH) (n-C10:0) | H+ + NADPH + Trans-Dec-2-enoyl-[acyl-carrier protein] → Decanoyl-ACP (n-C10:0ACP) + NADP+ | cytosol | 2.3.1.86 | WP_091520501.1 | -
Trans-2-decenoyl-ACP isomerase | Trans-Dec-2-enoyl-[acyl-carrier protein] ⇌ Cis-dec-3-enoyl-[acyl-carrier protein] (n-C10:1) | cytosol | - | WP_091519509.1 or WP_091520506.1 | -
3-oxoacyl-[acyl-carrier-protein] synthase (n-C12:1) | Cis-dec-3-enoyl-[acyl-carrier protein] (n-C10:1) + H+ + Malonyl-[acyl-carrier protein] → 3-oxo-cis-dodec-5-enoyl-[acyl-carrier protein] + Acyl carrier protein + CO2 | cytosol | 2.3.1.41 | WP_081650885.1 or WP_091520504.1 or WP_091521641.1 or WP_091521816.1 | -
3-oxoacyl-[acyl-carrier-protein] reductase (n-C12:1) | 3-oxo-cis-dodec-5-enoyl-[acyl-carrier protein] + H+ + NADPH → (R)-3-hydroxy-cis-dodec-5-enoyl-[acyl-carrier protein] + NADP+ | cytosol | 1.1.1.100 | WP_091518854.1 or WP_091519069.1 or WP_091521636.1 or WP_091522049.1 or WP_091522646.1 | -
3-hydroxyacyl-[acyl-carrier-protein] dehydratase (n-C12:1) | (R)-3-hydroxy-cis-dodec-5-enoyl-[acyl-carrier protein] → H2O + Trans-3-cis-5-dodecenoyl-[acyl-carrier protein] | cytosol | 4.2.1.61 | WP_091519509.1 or WP_091520506.1 | -
Enoyl-[acyl-carrier-protein] reductase (NADH) (n-C12:1) | H+ + NADH + Trans-3-cis-5-dodecenoyl-[acyl-carrier protein] → Cis-dodec-5-enoyl-[acyl-carrier protein] (n-C12:1) + NAD+ | cytosol | 1.3.1.9 | WP_091520501.1 | -
3-oxoacyl-[acyl-carrier-protein] synthase (n-C14:1) | Cis-dodec-5-enoyl-[acyl-carrier protein] (n-C12:1) + H+ + Malonyl-[acyl-carrier protein] → 3-oxo-cis-myristol-7-eoyl-[acyl-carrier protein] + Acyl carrier protein + CO2 | cytosol | 2.3.1.41 | WP_081650885.1 or WP_091520504.1 or WP_091521641.1 or WP_091521816.1 | -
3-oxoacyl-[acyl-carrier-protein] reductase (n-C14:1) | 3-oxo-cis-myristol-7-eoyl-[acyl-carrier protein] + H+ + NADPH → (R)-3-hydroxy-cis-myristol-7-eoyl-[acyl-carrier protein] + NADP+ | cytosol | 1.1.1.100 | WP_091518854.1 or WP_091519069.1 or WP_091521636.1 or WP_091522049.1 or WP_091522646.1 | -
3-hydroxyacyl-[acyl-carrier-protein] dehydratase (n-C14:1) | (R)-3-hydroxy-cis-myristol-7-eoyl-[acyl-carrier protein] → H2O + Trans-3-cis-7-myristoleoyl-[acyl-carrier protein] | cytosol | 4.2.1.61 | WP_091519509.1 or WP_091520506.1 | -
Enoyl-[acyl-carrier-protein] reductase (NADH) (n-C14:1) | H+ + NADH + Trans-3-cis-7-myristoleoyl-[acyl-carrier protein] → NAD+ + Cis-tetradec-7-enoyl-[acyl-carrier protein] (n-C14:1) | cytosol | 1.3.1.9 | WP_091520501.1 | -
Enoyl-[acyl-carrier-protein] reductase (NADPH) (n-C14:1) | H+ + NADPH + Trans-3-cis-7-myristoleoyl-[acyl-carrier protein] → NADP+ + Cis-tetradec-7-enoyl-[acyl-carrier protein] (n-C14:1) | cytosol | 1.3.1.10 | WP_091520501.1 | -
Enoyl-[acyl-carrier-protein] reductase (NADPH) (n-C12:1) | H+ + NADPH + Trans-3-cis-5-dodecenoyl-[acyl-carrier protein] → Cis-dodec-5-enoyl-[acyl-carrier protein] (n-C12:1) + NADP+ | cytosol | 1.3.1.10 | WP_091520501.1 | -
Enoyl-[acyl-carrier-protein] reductase (NADPH) (n-C8:0) | H+ + NADPH + Trans-Oct-2-enoyl-[acyl-carrier protein] → NADP+ + Octanoyl-ACP (n-C8:0ACP) | cytosol | 2.3.1.86 | WP_091520501.1 | -
Enoyl-[acyl-carrier-protein] reductase (NADPH) (n-C6:0) | H+ + NADPH + Trans-Hex-2-enoyl-[acyl-carrier protein] → Hexanoyl-ACP (n-C6:0ACP) + NADP+ | cytosol | 2.3.1.86 | WP_091520501.1 | -
Enoyl-[acyl-carrier-protein] reductase (NADPH) (n-C4:0) | But-2-enoyl-[acyl-carrier protein] + H+ + NADPH → Butyryl-ACP (n-C4:0ACP) + NADP+ | cytosol | 2.3.1.86 | WP_091520501.1 | -
D-alanine-D-alanine ligase (reversible) | 2 D-Alanine + ATP ⇌ ADP + D-Alanyl-D-alanine + H+ + Phosphate | cytosol | 6.3.2.4 | WP_091523463.1 | -
UDP-N-acetylmuramoyl-L-alanyl-D-glutamyl-meso-2,6-diaminopimeloyl-D-alanyl-D-alanine synthetase | D-Alanyl-D-alanine + ATP + UDP-N-acetylmuramoyl-L-alanyl-D-gamma-glutamyl-meso-2,6-diaminopimelate → ADP + H+ + Phosphate + UDP-N-acetylmuramoyl-L-alanyl-D-glutamyl-meso-2,6-diaminopimeloyl-D-alanyl-D-alanine | cytosol | 6.3.2.10 | WP_091523480.1 | -
Phospho-N-acetylmuramoyl-pentapeptide-transferase (meso-2,6-diaminopimelate) | Undecaprenyl phosphate + UDP-N-acetylmuramoyl-L-alanyl-D-glutamyl-meso-2,6-diaminopimeloyl-D-alanyl-D-alanine → Undecaprenyl-diphospho-N-acetylmuramoyl-L-alanyl-D-glutamyl-meso-2,6-diaminopimeloyl-D-alanyl-D-alanine + UMP | cytosol | 2.7.8.13 | WP_091523477.1 | -
UDP-N-acetylglucosamine-N-acetylmuramyl-(pentapeptide)pyrophosphoryl-undecaprenol N-acetylglucosamine transferase | UDP-N-acetyl-D-glucosamine + Undecaprenyl-diphospho-N-acetylmuramoyl-L-alanyl-D-glutamyl-meso-2,6-diaminopimeloyl-D-alanyl-D-alanine → H+ + Undecaprenyl-diphospho-N-acetylmuramoyl-(N-acetylglucosamine)-L-ala-D-glu-meso-2,6-diaminopimeloyl-D-ala-D-ala + UDP | cytosol | 2.4.1.227 | WP_091523470.1 | -
Ethanolamine ammonia-lyase | Ethanolamine → Acetaldehyde + Ammonium | cytosol | 4.3.1.7 | - | -
Fatty-acid-CoA ligase (decanoate transport via vectoral Co-A coupling) | ATP [cytosol] + CoA [cytosol] + Decanoate (n-C10:0) [periplasm] + H+ [periplasm] → AMP [cytosol] + Decanoyl-CoA (n-C10:0CoA) [cytosol] + H+ [cytosol] + Diphosphate [cytosol] | several | - | WP_091517397.1 or WP_091517758.1 or WP_091523969.1 or WP_091524024.1 | -
Fatty-acid-CoA thioesterase (decanoate) | Decanoyl-CoA (n-C10:0CoA) + H2O → CoA + Decanoate (n-C10:0) + H+ | cytosol | 3.1.2.2 | WP_091518688.1 | -
Fatty-acid-CoA ligase (dodecanoate transport via vectoral Co-A coupling) | ATP [cytosol] + CoA [cytosol] + Dodecanoate (n-C12:0) [periplasm] + H+ [periplasm] → AMP [cytosol] + Dodecanoyl-CoA (n-C12:0CoA) [cytosol] + H+ [cytosol] + Diphosphate [cytosol] | several | - | WP_091517397.1 or WP_091517758.1 or WP_091523969.1 or WP_091524024.1 | -
Fatty-acid-CoA thioesterase (dodecanoate) | Dodecanoyl-CoA (n-C12:0CoA) + H2O → CoA + Dodecanoate (n-C12:0) + H+ | cytosol | 3.1.2.2 | WP_091518688.1 | -
Fatty-acid-CoA ligase (tetradecanoate transport via vectoral Co-A coupling) | ATP [cytosol] + CoA [cytosol] + H+ [periplasm] + Tetradecanoate (n-C14:0) [periplasm] → AMP [cytosol] + H+ [cytosol] + Diphosphate [cytosol] + Tetradecanoyl-CoA (n-C14:0CoA) [cytosol] | several | - | WP_091517397.1 or WP_091517758.1 or WP_091523969.1 or WP_091524024.1 | -
Fatty-acid-CoA thioesterase (tetradecanoate) | H2O + Tetradecanoyl-CoA (n-C14:0CoA) → CoA + H+ + Tetradecanoate (n-C14:0) | cytosol | 3.1.2.2 | WP_091518688.1 or WP_091523261.1 | -
Fatty-acid-CoA ligase (tetradecenoate transport via vectoral Co-A coupling) | ATP [cytosol] + CoA [cytosol] + H+ [periplasm] + Tetradecenoate (n-C14:1) [periplasm] → AMP [cytosol] + H+ [cytosol] + Diphosphate [cytosol] + Tetradecenoyl-CoA (n-C14:1CoA) [cytosol] | several | - | WP_091517397.1 or WP_091517758.1 or WP_091523969.1 | -
Fatty-acid-CoA thioesterase (tetradecenoate) | H2O + Tetradecenoyl-CoA (n-C14:1CoA) → CoA + H+ + Tetradecenoate (n-C14:1) | cytosol | - | WP_091518688.1 | -
Fatty-acid-CoA ligase (hexadecanoate transport via vectoral Co-A coupling) | ATP [cytosol] + CoA [cytosol] + H+ [periplasm] + Hexadecanoate (n-C16:0) [periplasm] → AMP [cytosol] + H+ [cytosol] + Palmitoyl-CoA (n-C16:0CoA) [cytosol] + Diphosphate [cytosol] | several | - | WP_091517397.1 or WP_091517758.1 or WP_091523969.1 or WP_091524024.1 | -
Fatty-acid-CoA thioesterase (hexadecanoate) | H2O + Palmitoyl-CoA (n-C16:0CoA) → CoA + H+ + Hexadecanoate (n-C16:0) | cytosol | 3.1.2.22 | WP_091518688.1 or WP_091523261.1 | -
Fatty-acid-CoA ligase (hexadecenoate transport via vectoral Co-A coupling) | ATP [cytosol] + CoA [cytosol] + H+ [periplasm] + Hexadecenoate (n-C16:1) [periplasm] → AMP [cytosol] + H+ [cytosol] + Hexadecenoyl-CoA (n-C16:1CoA) [cytosol] + Diphosphate [cytosol] | several | - | WP_091517397.1 or WP_091517758.1 or WP_091523969.1 | -
Fatty-acid-CoA thioesterase (hexadecenoate) | H2O + Hexadecenoyl-CoA (n-C16:1CoA) → CoA + H+ + Hexadecenoate (n-C16:1) | cytosol | - | WP_091518688.1 or WP_091523261.1 | -
Fatty-acid-CoA ligase (octadecanoate transport via vectoral Co-A coupling) | ATP [cytosol] + CoA [cytosol] + H+ [periplasm] + Octadecanoate (n-C18:0) [periplasm] → AMP [cytosol] + H+ [cytosol] + Diphosphate [cytosol] + Stearoyl-CoA (n-C18:0CoA) [cytosol] | several | - | WP_091517397.1 or WP_091517758.1 or WP_091523969.1 | -
Fatty-acid-CoA thioesterase (octadecanoate) | H2O + Stearoyl-CoA (n-C18:0CoA) → CoA + H+ + Octadecanoate (n-C18:0) | cytosol | 3.1.2.2 | WP_091518688.1 | -
Fatty-acid-CoA ligase (octadecenoate transport via vectoral Co-A coupling) | ATP [cytosol] + CoA [cytosol] + H+ [periplasm] + Octadecenoate (n-C18:1) [periplasm] → AMP [cytosol] + H+ [cytosol] + Octadecenoyl-CoA (n-C18:1CoA) [cytosol] + Diphosphate [cytosol] | several | - | WP_091517397.1 or WP_091517758.1 or WP_091523969.1 | -
Fatty-acid-CoA thioesterase (octadecenoate) | H2O + Octadecenoyl-CoA (n-C18:1CoA) → CoA + H+ + Octadecenoate (n-C18:1) | cytosol | - | WP_091518688.1 | -
Fatty-acid-CoA ligase (hexanoate transport via vectoral Co-A coupling) | ATP [cytosol] + CoA [cytosol] + H+ [periplasm] + Hexanoate (n-C6:0) [periplasm] → AMP [cytosol] + H+ [cytosol] + Hexanoyl-CoA (n-C6:0CoA) [cytosol] + Diphosphate [cytosol] | several | - | WP_091517397.1 or WP_091517758.1 or WP_091523969.1 or WP_091524024.1 | -
Fatty-acid-CoA thioesterase (hexanoate) | H2O + Hexanoyl-CoA (n-C6:0CoA) → CoA + H+ + Hexanoate (n-C6:0) | cytosol | - | WP_091518688.1 | -
Fatty-acid-CoA ligase (octanoate transport via vectoral Co-A coupling) | ATP [cytosol] + CoA [cytosol] + H+ [periplasm] + Octanoate (n-C8:0) [periplasm] → AMP [cytosol] + H+ [cytosol] + Octanoyl-CoA (n-C8:0CoA) [cytosol] + Diphosphate [cytosol] | several | - | WP_091517397.1 or WP_091517758.1 or WP_091523969.1 or WP_091524024.1 | -
Fatty-acid-CoA thioesterase (octanoate) | H2O + Octanoyl-CoA (n-C8:0CoA) → CoA + H+ + Octanoate (n-C8:0) | cytosol | - | WP_091518688.1 | -
Glucosamine-1-phosphate N-acetyltransferase | Acetyl-CoA + D-Glucosamine 1-phosphate → N-Acetyl-D-glucosamine 1-phosphate + CoA + H+ | cytosol | 2.3.1.157 | WP_091522194.1 or WP_091524279.1 | -
UDP-N-acetylglucosamine diphosphorylase | N-Acetyl-D-glucosamine 1-phosphate + H+ + UTP → Diphosphate + UDP-N-acetyl-D-glucosamine | cytosol | 2.7.7.23 | WP_091522194.1 or WP_091524279.1 | -
UDP-N-acetylglucosamine 1-carboxyvinyltransferase | Phosphoenolpyruvate + UDP-N-acetyl-D-glucosamine → Phosphate + UDP-N-acetyl-3-O-(1-carboxyvinyl)-D-glucosamine | cytosol | 2.5.1.7 | WP_091517505.1 | -
UDP-N-acetylenolpyruvoylglucosamine reductase | H+ + NADPH + UDP-N-acetyl-3-O-(1-carboxyvinyl)-D-glucosamine → NADP+ + UDP-N-acetylmuramate | cytosol | 1.3.1.98 | WP_091523465.1 | -
UDP-N-acetylmuramoyl-L-alanine synthetase | L-Alanine + ATP + UDP-N-acetylmuramate → ADP + H+ + Phosphate + UDP-N-acetylmuramoyl-L-alanine | cytosol | 6.3.2.8 | WP_091523467.1 | -
UDP-N-acetylmuramoyl-L-alanyl-D-glutamate synthetase | ATP + D-Glutamate + UDP-N-acetylmuramoyl-L-alanine → ADP + H+ + Phosphate + UDP-N-acetylmuramoyl-L-alanyl-D-glutamate | cytosol | 6.3.2.9 | WP_091523474.1 | -
UDP-N-acetylmuramoyl-L-alanyl-D-glutamyl-meso-2,6-diaminopimelate synthetase | Meso-2,6-Diaminoheptanedioate + ATP + UDP-N-acetylmuramoyl-L-alanyl-D-glutamate → ADP + H+ + Phosphate + UDP-N-acetylmuramoyl-L-alanyl-D-gamma-glutamyl-meso-2,6-diaminopimelate | cytosol | 6.3.2.13 | WP_091523482.1 | -
Alpha-D-glucose cytidylyltransferase | CTP + D-Glucose 1-phosphate + H+ ⇌ Diphosphate + CDP-glucose | cytosol | 2.7.7.33 | - | -
CDP glucose 4 6 dehydratase | CDP-glucose → H2O + CDP-4-dehydro-6-deoxy-D-glucose | cytosol | 4.2.1.45 | - | -
CDP 4 dehydro 6 deoxyglucose reductase | H+ + NADH + CDP-4-dehydro-6-deoxy-D-glucose → H2O + NAD+ + CDP-4-dehydro-3-6-dideoxy-D-glucose | cytosol | - | - | -
CDP abequose synthase | H+ + NADH + CDP-4-dehydro-3-6-dideoxy-D-glucose → NAD+ + CDP-abequose | cytosol | - | - | -
Abequosyl transferase | CDP-abequose + Undecaprenyl diphosphate galactose-rhamnose-mannose → CDP + H+ + Undecaprenyl diphosphate galactose-rhamnose-mannose-abequose | cytosol | - | - | -
O-antigen Acetyl-Transferase | Acetyl-CoA + Undecaprenyl diphosphate galactose-rhamnose-mannose-abequose → CoA + Undecaprenyl diphosphate galactose-rhamnose-mannose-abequose-acetyl | cytosol | - | - | -
Glucose-1-phosphate thymidylyltransferase | DTTP + D-Glucose 1-phosphate + H+ → DTDPglucose + Diphosphate | cytosol | 2.7.7.24 | WP_091524360.1 or WP_091524401.1 | -
DTDPglucose 4,6-dehydratase | DTDPglucose → DTDP-4-dehydro-6-deoxy-D-glucose + H2O | cytosol | 4.2.1.46 | WP_091524372.1 | -
DTDP-4-dehydrorhamnose 3,5-epimerase | DTDP-4-dehydro-6-deoxy-D-glucose → DTDP-4-dehydro-6-deoxy-L-mannose | cytosol | 5.1.3.13 | WP_091524371.1 | -
DTDP-4-dehydrorhamnose reductase | DTDP-4-dehydro-6-deoxy-L-mannose + H+ + NADPH → DTDP-L-rhamnose + NADP+ | cytosol | 1.1.1.133 | WP_091524399.1 | -
Rhamnosyl transferase | DTDP-L-rhamnose + Undecaprenyl diphosphate galactose → DTDP + H+ + Undecaprenyl diphosphate galactose-rhamnose | cytosol | - | - | -
Mannosyl transferase | GDP-D-mannose + Undecaprenyl diphosphate galactose-rhamnose → GDP + H+ + Undecaprenyl diphosphate galactose-rhamnose-mannose | cytosol | - | - | -
UTP-glucose-1-phosphate uridylyltransferase (irreversible) | D-Glucose 1-phosphate + H+ + UTP → Diphosphate + UDPglucose | cytosol | 2.7.7.9 | WP_091521377.1 | -
Glutamine-fructose-6-phosphate transaminase | D-Fructose 6-phosphate + L-Glutamine → D-Glucosamine 6-phosphate + L-Glutamate | cytosol | 2.6.1.16 | WP_091518016.1 or WP_091524282.1 | -
Phosphoglucosamine mutase | D-Glucosamine 1-phosphate ⇌ D-Glucosamine 6-phosphate | cytosol | 5.4.2.10 | WP_091523538.1 or WP_091524397.1 | -
Glutamate racemase | D-Glutamate ⇌ L-Glutamate | cytosol | 5.1.1.3 | WP_091520117.1 | -
Mannose-1-phosphate guanylyltransferase (GDP) | GDP + H+ + D-Mannose 1-phosphate → GDP-D-mannose + Phosphate | cytosol | 2.7.7.22 | WP_091524368.1 | -
Murein D,D-carboxypeptidase (murein5px4p) (periplasm) | H2O + Two disacharide linked murein units, pentapeptide crosslinked tetrapeptide (A2pm->D-ala) (middle of chain) → D-Alanine + Two disacharide linked murein units, tetrapeptide corsslinked tetrapeptide (A2pm->D-ala) (middle of chain) | extracellular space | 3.4.16.4 | WP_091523073.1 | -
Murein D,D-carboxypeptidase (murein5px4px4p) (periplasm) | H2O + Three disacharide linked murein units (pentapeptide crosslinked tetrapeptide (A2pm->D-ala) tetrapeptide corsslinked tetrapeptide (A2pm->D-ala)) (middle of chain) → D-Alanine + Three disacharide linked murein units (tetrapeptide crosslinked tetrapeptide (A2pm->D-ala) & tetrapeptide corsslinked tetrapeptide (A2pm->D-ala)) (middle of chain) | extracellular space | 3.4.16.4 | WP_091523073.1 | -
Murein D,D-carboxypeptidase (murein5p5p) (periplasm) | H2O + Two linked disacharide pentapeptide murein units (uncrosslinked, middle of chain) → D-Alanine + Two linked disacharide pentapeptide and tetrapeptide murein units (uncrosslinked, middle of chain) | extracellular space | 3.4.16.4 | WP_091523073.1 | -
Murein D,D-carboxypeptidase (murein5p4p) (periplasm) | H2O + Two linked disacharide pentapeptide and tetrapeptide murein units (uncrosslinked, middle of chain) → D-Alanine + Two linked disacharide tetrapeptide murein units (uncrosslinked, middle of chain) | extracellular space | 3.4.16.4 | WP_091523073.1 | -
Murein D,D-carboxypeptidase (murein5p3p) (periplasm) | H2O + Two linked disacharide pentapeptide and tripeptide murein units (uncrosslinked, middle of chain) → D-Alanine + Two linked disacharide tetrapeptide and tripeptide murein units (uncrosslinked, middle of chain) | extracellular space | 3.4.16.4 | WP_091523073.1 | -
Myo-inositol 1-phosphatase | H2O + 1D-myo-Inositol 1-phosphate → Myo-Inositol + Phosphate | cytosol | 3.1.3.25 | WP_091517584.1 or WP_091521356.1 or WP_091523587.1 | -
Undecaprenyl-diphosphatase | H2O + Undecaprenyl diphosphate → H+ + Phosphate + Undecaprenyl phosphate | cytosol | - | WP_091522015.1 | -
Undecaprenol-phosphate galactosephosphotransferase | 2 H+ + Undecaprenyl phosphate + UDPgalactose → UMP + Undecaprenyl diphosphate galactose | cytosol | - | - | -

Genes: WP_091519509.1, WP_091520506.1, WP_091518854.1, WP_091519069.1, WP_091521636.1, WP_091522049.1, WP_091522646.1, WP_081650885.1, WP_091520504.1, WP_091521641.1, WP_091521816.1, WP_091523463.1, WP_091520501.1, WP_091518688.1, WP_091523261.1, WP_091517397.1, WP_091517758.1, WP_091523969.1, WP_091524024.1, WP_091522194.1, WP_091524279.1, WP_091524360.1, WP_091524401.1, WP_091521377.1, WP_091518016.1, WP_091524282.1, WP_091520117.1, WP_091524368.1, WP_091523073.1, WP_091517584.1, WP_091521356.1, WP_091523587.1, WP_091523477.1, WP_091523538.1, WP_091524397.1, WP_091524371.1, WP_091524399.1, WP_091524372.1, WP_091523482.1, WP_091517505.1, WP_091523470.1, WP_091523474.1, WP_091523467.1, WP_091523465.1, WP_091522015.1, WP_091523480.1

Subsystem: Cell Envelope Biosynthesis